Organism: Lolium perenne
Source: MapMan bin assignment (PLAZA 5.0)

Ornithine (8):
V3.Lp_chr6_0G16, V3.Lp_chr4_0G9756, V3.Lp_chr4_0G17146, V3.Lp_chr2_0G5920, V3.Lp_chr3_0G4464, V3.Lp_chr6_0G12860, V3.Lp_chr4_0G19222, V3.Lp_chr6_0G13806

Arginine (5):
V3.Lp_chr1_0G13156, V3.Lp_chr3_0G12522, V3.Lp_chr4_0G22020, V3.Lp_chr5_0G9406, V3.Lp_chr6_0G14214

Gamma-aminobutyrate (5):
V3.Lp_chr4_0G6576, V3.Lp_chr7_0.1G5172, V3.Lp_chr4_0G23760, V3.Lp_chr2_0G16170, V3.Lp_chr2_0G22158

Proline (3):
V3.Lp_chr4_0G9074, V3.Lp_chr3_0G20086, V3.Lp_chr1_0G15150

MapMan bin: Amino acid metabolism > biosynthesis > glutamate family > glutamate-derived amino acids
Identifier: 4.1.1.1
Parent bin: Amino acid metabolism > biosynthesis > glutamate family
Child terms with annotated genes: Amino acid metabolism > biosynthesis > glutamate family > glutamate-derived amino acids > ornithine (8); Amino acid metabolism > biosynthesis > glutamate family > glutamate-derived amino acids > arginine (5); Amino acid metabolism > biosynthesis > glutamate family > glutamate-derived amino acids > gamma-aminobutyrate (GABA) (5); Amino acid metabolism > biosynthesis > glutamate family > glutamate-derived amino acids > proline (3)
